Transport, Inner Membrane in Paenibacillus wynnii DSM 18334
Subsystem of EMBL GEMs Paenibacillus wynnii DSM 18334, a genome-scale metabolic model of Paenibacillus wynnii DSM 18334. It holds 87 reactions and 54 genes.
The model file names no subsystems; reactions are grouped by the subsystem or pathway that their identifiers have in BiGG, VMH, KEGG or MetaCyc, so a group may be only a fragment of its pathway.

1. 1,2 diacylglycerol transport via flipping (periplasm to cytoplasm, n-C14:0)
   1,2-Diacyl-sn-glycerol (ditetradecanoyl, n-C14:0) [periplasm] => 1,2-Diacyl-sn-glycerol (ditetradecanoyl, n-C14:0) [cytosol]

2. 1,2 diacylglycerol transport via flipping (periplasm to cytoplasm, n-C14:1)
   1,2-Diacyl-sn-glycerol (ditetradec-7-enoyl, n-C14:1) [periplasm] => 1,2-Diacyl-sn-glycerol (ditetradec-7-enoyl, n-C14:1) [cytosol]

3. 2-Acyl-sn-glycero-3-phosphoethanolamine (n-C12:0) transporter via facilitated diffusion (periplasm)
   2-Acyl-sn-glycero-3-phosphoethanolamine (n-C12:0) [periplasm] => 2-Acyl-sn-glycero-3-phosphoethanolamine (n-C12:0) [cytosol]

4. 2-Acyl-sn-glycero-3-phosphoethanolamine (n-C14:0) transporter via facilitated diffusion (periplasm)
   2-Acyl-sn-glycero-3-phosphoethanolamine (n-C14:0) [periplasm] => 2-Acyl-sn-glycero-3-phosphoethanolamine (n-C14:0) [cytosol]

5. 2-Acyl-sn-glycero-3-phosphoethanolamine (n-C14:1) transporter via facilitated diffusion (periplasm)
   2-Acyl-sn-glycero-3-phosphoethanolamine (n-C14:1) [periplasm] => 2-Acyl-sn-glycero-3-phosphoethanolamine (n-C14:1) [cytosol]

6. 2-Acyl-sn-glycero-3-phosphoethanolamine (n-C16:0) transporter via facilitated diffusion (periplasm)
   2-Acyl-sn-glycero-3-phosphoethanolamine (n-C16:0) [periplasm] => 2-Acyl-sn-glycero-3-phosphoethanolamine (n-C16:0) [cytosol]

7. 2-Acyl-sn-glycero-3-phosphoethanolamine (n-C16:1) transporter via facilitated diffusion (periplasm)
   2-Acyl-sn-glycero-3-phosphoethanolamine (n-C16:1) [periplasm] => 2-Acyl-sn-glycero-3-phosphoethanolamine (n-C16:1) [cytosol]

8. 2-Acyl-sn-glycero-3-phosphoethanolamine (n-C18:0) transporter via facilitated diffusion (periplasm)
   2-Acyl-sn-glycero-3-phosphoethanolamine (n-C18:0) [periplasm] => 2-Acyl-sn-glycero-3-phosphoethanolamine (n-C18:0) [cytosol]

9. 2-Acyl-sn-glycero-3-phosphoethanolamine (n-C18:1) transporter via facilitated diffusion (periplasm)
   2-Acyl-sn-glycero-3-phosphoethanolamine (n-C18:1) [periplasm] => 2-Acyl-sn-glycero-3-phosphoethanolamine (n-C18:1) [cytosol]

10. 2-Acyl-sn-glycero-3-phosphoglycerol (n-C12:0) transporter via facilitated diffusion (periplasm)
   2-Acyl-sn-glycero-3-phosphoglycerol (n-C12:0) [periplasm] => 2-Acyl-sn-glycero-3-phosphoglycerol (n-C12:0) [cytosol]

11. 2-Acyl-sn-glycero-3-phosphoglycerol (n-C14:0) transporter via facilitated diffusion (periplasm)
   2-Acyl-sn-glycero-3-phosphoglycerol (n-C14:0) [periplasm] => 2-Acyl-sn-glycero-3-phosphoglycerol (n-C14:0) [cytosol]

12. 2-Acyl-sn-glycero-3-phosphoglycerol (n-C14:1) transporter via facilitated diffusion (periplasm)
   2-Acyl-sn-glycero-3-phosphoglycerol (n-C14:1) [periplasm] => 2-Acyl-sn-glycero-3-phosphoglycerol (n-C14:1) [cytosol]

13. 2-Acyl-sn-glycero-3-phosphoglycerol (n-C16:0) transporter via facilitated diffusion (periplasm)
   2-Acyl-sn-glycero-3-phosphoglycerol (n-C16:0) [periplasm] => 2-Acyl-sn-glycero-3-phosphoglycerol (n-C16:0) [cytosol]

14. 2-Acyl-sn-glycero-3-phosphoglycerol (n-C16:1) transporter via facilitated diffusion (periplasm)
   2-Acyl-sn-glycero-3-phosphoglycerol (n-C16:1) [periplasm] => 2-Acyl-sn-glycero-3-phosphoglycerol (n-C16:1) [cytosol]

15. 2-Acyl-sn-glycero-3-phosphoglycerol (n-C18:1) transporter via facilitated diffusion (periplasm)
   2-Acyl-sn-glycero-3-phosphoglycerol (n-C18:1) [periplasm] => 2-Acyl-sn-glycero-3-phosphoglycerol (n-C18:1) [cytosol]

16. 3OXOADPt LPAREN pp RPAREN
   H+ [periplasm] + 3-Oxoadipate [periplasm] <=> H+ [cytosol] + 3-Oxoadipate [cytosol]

17. 4 hydroxyphenylacetate transport in via proton symport periplasm
   H+ [periplasm] + 4-Hydroxyphenylacetate [periplasm] => H+ [cytosol] + 4-Hydroxyphenylacetate [cytosol]
   Genes: WP_036648953.1

18. 4-aminobutyrate transport in via proton symport (periplasm)
   4-Aminobutanoate [periplasm] + H+ [periplasm] => 4-Aminobutanoate [cytosol] + H+ [cytosol]
   Genes: WP_036656886.1

19. Adenine transport via proton symport (reversible) (periplasm)
   Adenine [periplasm] + H+ [periplasm] <=> Adenine [cytosol] + H+ [cytosol]
   Genes: WP_036650409.1 or WP_036650787.1

20. D-alanyl-D-alanine (DalaDala) transport via ABC system (periplasm)
   ATP [cytosol] + H2O [cytosol] + D-Alanyl-D-alanine [periplasm] => ADP [cytosol] + D-Alanyl-D-alanine [cytosol] + H+ [cytosol] + Phosphate [cytosol]
   Genes: WP_036649888.1 and WP_036649891.1 and WP_036649893.1 and WP_036649895.1 and WP_052087811.1

21. L-arginine transport via ABC system (periplasm), EC 3.6.3.21
   ATP [cytosol] + H2O [cytosol] + L-Arginine [periplasm] => ADP [cytosol] + L-Arginine [cytosol] + H+ [cytosol] + Phosphate [cytosol]
   Genes: WP_036650017.1 and WP_036650019.1

22. L-ascorbate transport via PEP:Pyr PTS (periplasm)
   Phosphoenolpyruvate [cytosol] + L-Ascorbate [periplasm] => L-ascorbate-6-phosphate [cytosol] + Pyruvate [cytosol]

23. Arsenite transporter via sodium antiport (periplasm)
   Arsenite [cytosol] + Sodium [periplasm] => Sodium [cytosol] + Arsenite [periplasm]

24. Arsenate reversible transport via symport (periplasm)
   H+ [periplasm] + Arsenate [periplasm] <=> Arsenate [cytosol] + H+ [cytosol]
   Genes: WP_036650351.1

25. Butanol transport via proton symport (periplasm)
   H+ [periplasm] + Butanol [periplasm] <=> H+ [cytosol] + Butanol [cytosol]

26. Benzoate transport in via proton symport (periplasm)
   H+ [periplasm] + Benzoate [periplasm] => H+ [cytosol] + Benzoate [cytosol]
   Genes: WP_036658951.1

27. L-Cysteinylglycine (Cys-Gly) transport via ABC system (periplasm)
   ATP [cytosol] + H2O [cytosol] + Cys-Gly [periplasm] => ADP [cytosol] + Cys-Gly [cytosol] + H+ [cytosol] + Phosphate [cytosol]
   Genes: WP_036649888.1 and WP_036649891.1 and WP_036649893.1 and WP_036649895.1 and WP_052087811.1

28. CO2 transporter via diffusion (periplasm)
   CO2 [periplasm] <=> CO2 [cytosol]
   Genes: none (spontaneous)

29. D-arabinose transport via proton antiport (periplasm)
   H+ [periplasm] + D Arabinose [cytosol] => H+ [cytosol] + D Arabinose [periplasm]
   Genes: WP_036658118.1

30. 2-dehydro-3-deoxy-D-gluconate transport via proton symport, reversible (periplasm)
   2-Dehydro-3-deoxy-D-gluconate [periplasm] + H+ [periplasm] <=> 2-Dehydro-3-deoxy-D-gluconate [cytosol] + H+ [cytosol]
   Genes: WP_036651036.1

31. Ethanol reversible transport via diffusion (periplasm)
   Ethanol [periplasm] <=> Ethanol [cytosol]
   Genes: none (spontaneous)

32. Fatty-acid--CoA ligase (isovalerate transport via vectoral Co-A coupling)
   ATP [cytosol] + CoA [cytosol] + H+ [periplasm] + 3-Methylbutanoic acid [periplasm] => AMP [cytosol] + H+ [cytosol] + Diphosphate [cytosol] + Isovaleryl-CoA [cytosol]

33. D-galactose transport via ABC system (periplasm), EC 3.6.3.17
   ATP [cytosol] + H2O [cytosol] + D-Galactose [periplasm] => ADP [cytosol] + D-Galactose [cytosol] + H+ [cytosol] + Phosphate [cytosol]
   Genes: WP_036656251.1 and WP_036656253.1 and WP_036656255.1 and WP_036659069.1

34. D-galacturonate transport via proton symport, reversible (periplasm)
   D-Galacturonate [periplasm] + H+ [periplasm] <=> D-Galacturonate [cytosol] + H+ [cytosol]
   Genes: WP_036652827.1

35. D-glucuronate transport via proton symport, reversible (periplasm)
   D-Glucuronate [periplasm] + H+ [periplasm] <=> D-Glucuronate [cytosol] + H+ [cytosol]
   Genes: WP_036651036.1 or WP_036652827.1

36. Glycerol transport via channel (periplasm)
   Glycerol [cytosol] <=> Glycerol [periplasm]
   Genes: none (spontaneous)

37. Guanine transport in via proton symport (periplasm)
   Guanine [periplasm] + H+ [periplasm] => Guanine [cytosol] + H+ [cytosol]
   Genes: WP_036650787.1

38. H2O transport via diffusion (periplasm)
   H2O [periplasm] <=> H2O [cytosol]
   Genes: none (spontaneous)

39. Hydrogen transport diffusion (periplasm)
   H2 [periplasm] <=> H2 [cytosol]
   Genes: none (spontaneous)

40. L-histidine transport via ABC system (periplasm), EC 3.6.3.21
   ATP [cytosol] + H2O [cytosol] + L-Histidine [periplasm] => ADP [cytosol] + H+ [cytosol] + L-Histidine [cytosol] + Phosphate [cytosol]
   Genes: WP_036650017.1 and WP_036650019.1

41. L-histidine reversible transport via proton symport (periplasm)
   H+ [periplasm] + L-Histidine [periplasm] <=> H+ [cytosol] + L-Histidine [cytosol]
   Genes: WP_036647873.1 or WP_036656886.1

42. Hypoxanthine transport in via proton symport (periplasm)
   H+ [periplasm] + Hypoxanthine [periplasm] => H+ [cytosol] + Hypoxanthine [cytosol]
   Genes: WP_036650787.1

43. L-isoleucine reversible transport via proton symport (periplasm)
   H+ [periplasm] + L-Isoleucine [periplasm] <=> H+ [cytosol] + L-Isoleucine [cytosol]

44. L-lysine transport via ABC system (periplasm), EC 3.6.3.21
   ATP [cytosol] + H2O [cytosol] + L-Lysine [periplasm] => ADP [cytosol] + H+ [cytosol] + L-Lysine [cytosol] + Phosphate [cytosol]
   Genes: WP_036650017.1 and WP_036650019.1

45. L-lysine transport in via proton symport (periplasm)
   H+ [periplasm] + L-Lysine [periplasm] => H+ [cytosol] + L-Lysine [cytosol]
   Genes: WP_036647827.1

46. Melibiose transport in via symport (periplasm)
   H+ [periplasm] + Melibiose [periplasm] => H+ [cytosol] + Melibiose [cytosol]
   Genes: WP_036656862.1

47. Methanol reversible transport via diffusion (periplasm)
   Methanol [periplasm] <=> Methanol [cytosol]
   Genes: none (spontaneous)

48. Methanesulfonate transport via ABC system (periplasm)
   ATP [cytosol] + H2O [cytosol] + Methanesulfonate [periplasm] => ADP [cytosol] + H+ [cytosol] + Methanesulfonate [cytosol] + Phosphate [cytosol]

49. Oxalate:Formate antiporter (periplasm)
   Formate [cytosol] + Oxalate [periplasm] <=> Oxalate [cytosol] + Formate [periplasm]

50. Phosphatidate transport via ABC system (n-C14:0, periplasm)
   ATP [cytosol] + H2O [cytosol] + 1,2-ditetradecanoyl-sn-glycerol 3-phosphate [cytosol] => ADP [cytosol] + H+ [cytosol] + Phosphate [cytosol] + 1,2-ditetradecanoyl-sn-glycerol 3-phosphate [periplasm]
   Genes: WP_036648448.1 or WP_036652437.1 or WP_036656158.1 or WP_036657483.1

51. Phosphatidate transport via ABC system (n-C14:1, periplasm)
   ATP [cytosol] + H2O [cytosol] + 1,2-ditetradec-7-enoyl-sn-glycerol 3-phosphate [cytosol] => ADP [cytosol] + H+ [cytosol] + Phosphate [cytosol] + 1,2-ditetradec-7-enoyl-sn-glycerol 3-phosphate [periplasm]
   Genes: WP_036648448.1 or WP_036652437.1 or WP_036656158.1 or WP_036657483.1

52. Phenylacetic acid transport via sodium symport MSF
   Sodium [periplasm] + Phenylacetic acid [periplasm] <=> Sodium [cytosol] + Phenylacetic acid [cytosol]

53. Phosphatidylethanolamine transport via ABC system (n-C12:0, periplasm)
   ATP [cytosol] + H2O [cytosol] + Phosphatidylethanolamine (didodecanoyl, n-C12:0) [cytosol] => ADP [cytosol] + H+ [cytosol] + Phosphate [cytosol] + Phosphatidylethanolamine (didodecanoyl, n-C12:0) [periplasm]
   Genes: WP_036648448.1 or WP_036651138.1 or WP_036652437.1 or WP_036656158.1 or WP_036657483.1

54. Phosphatidylethanolamine transport via ABC system (n-C14:0, periplasm)
   ATP [cytosol] + H2O [cytosol] + Phosphatidylethanolamine (ditetradecanoyl, n-C14:0) [cytosol] => ADP [cytosol] + H+ [cytosol] + Phosphate [cytosol] + Phosphatidylethanolamine (ditetradecanoyl, n-C14:0) [periplasm]
   Genes: WP_036648448.1 or WP_036652437.1 or WP_036656158.1 or WP_036657483.1

55. Phosphatidylethanolamine transport via ABC system (n-C14:1, periplasm)
   ATP [cytosol] + H2O [cytosol] + Phosphatidylethanolamine (ditetradec-7-enoyl, n-C14:1) [cytosol] => ADP [cytosol] + H+ [cytosol] + Phosphate [cytosol] + Phosphatidylethanolamine (ditetradec-7-enoyl, n-C14:1) [periplasm]
   Genes: WP_036648448.1 or WP_036652437.1 or WP_036656158.1 or WP_036657483.1

56. Phosphatidylethanolamine transport via ABC system (n-C16:0, periplasm)
   ATP [cytosol] + H2O [cytosol] + Phosphatidylethanolamine (dihexadecanoyl, n-C16:0) [cytosol] => ADP [cytosol] + H+ [cytosol] + Phosphate [cytosol] + Phosphatidylethanolamine (dihexadecanoyl, n-C16:0) [periplasm]
   Genes: WP_036648448.1 or WP_036651138.1 or WP_036652437.1 or WP_036656158.1 or WP_036657483.1

57. Phosphatidylethanolamine transport via ABC system (n-C16:1, periplasm)
   ATP [cytosol] + H2O [cytosol] + Phosphatidylethanolamine (dihexadec-9enoyl, n-C16:1) [cytosol] => ADP [cytosol] + H+ [cytosol] + Phosphate [cytosol] + Phosphatidylethanolamine (dihexadec-9enoyl, n-C16:1) [periplasm]
   Genes: WP_036648448.1 or WP_036651138.1 or WP_036652437.1 or WP_036656158.1 or WP_036657483.1

58. Phosphatidylethanolamine transport via ABC system (n-C18:0, periplasm)
   ATP [cytosol] + H2O [cytosol] + Phosphatidylethanolamine (dioctadecanoyl, n-C18:0) [cytosol] => ADP [cytosol] + H+ [cytosol] + Phosphate [cytosol] + Phosphatidylethanolamine (dioctadecanoyl, n-C18:0) [periplasm]
   Genes: WP_036648448.1 or WP_036651138.1 or WP_036652437.1 or WP_036656158.1 or WP_036657483.1

59. Phosphatidylethanolamine transport via ABC system (n-C18:1, periplasm)
   ATP [cytosol] + H2O [cytosol] + Phosphatidylethanolamine (dioctadec-11-enoyl, n-C18:1) [cytosol] => ADP [cytosol] + H+ [cytosol] + Phosphate [cytosol] + Phosphatidylethanolamine (dioctadec-11-enoyl, n-C18:1) [periplasm]
   Genes: WP_036648448.1 or WP_036651138.1 or WP_036652437.1 or WP_036656158.1 or WP_036657483.1

60. Phosphatidylglycerol transport via ABC system (n-C12:0, periplasm)
   ATP [cytosol] + H2O [cytosol] + Phosphatidylglycerol (didodecanoyl, n-C12:0) [cytosol] => ADP [cytosol] + H+ [cytosol] + Phosphate [cytosol] + Phosphatidylglycerol (didodecanoyl, n-C12:0) [periplasm]
   Genes: WP_036648448.1 or WP_036652437.1 or WP_036656158.1 or WP_036657483.1

61. Phosphatidylglycerol transport via ABC system (n-C14:1, periplasm)
   ATP [cytosol] + H2O [cytosol] + Phosphatidylglycerol (ditetradec-7-enoyl, n-C14:1) [cytosol] => ADP [cytosol] + H+ [cytosol] + Phosphate [cytosol] + Phosphatidylglycerol (ditetradec-7-enoyl, n-C14:1) [periplasm]
   Genes: WP_036648448.1 or WP_036652437.1 or WP_036656158.1 or WP_036657483.1

62. Phosphatidylglycerol transport via ABC system (n-C16:0, periplasm)
   ATP [cytosol] + H2O [cytosol] + Phosphatidylglycerol (dihexadecanoyl, n-C16:0) [cytosol] => ADP [cytosol] + H+ [cytosol] + Phosphate [cytosol] + Phosphatidylglycerol (dihexadecanoyl, n-C16:0) [periplasm]
   Genes: WP_036648448.1 or WP_036652437.1 or WP_036656158.1 or WP_036657483.1

63. Phosphatidylglycerol transport via ABC system (n-C16:1, periplasm)
   ATP [cytosol] + H2O [cytosol] + Phosphatidylglycerol (dihexadec-9-enoyl, n-C16:1) [cytosol] => ADP [cytosol] + H+ [cytosol] + Phosphate [cytosol] + Phosphatidylglycerol (dihexadec-9-enoyl, n-C16:1) [periplasm]
   Genes: WP_036648448.1 or WP_036652437.1 or WP_036656158.1 or WP_036657483.1

64. Phosphatidylglycerol transport via ABC system (n-C18:1, periplasm)
   ATP [cytosol] + H2O [cytosol] + Phosphatidylglycerol (dioctadec-11-enoyl, n-C18:1) [cytosol] => ADP [cytosol] + H+ [cytosol] + Phosphate [cytosol] + Phosphatidylglycerol (dioctadec-11-enoyl, n-C18:1) [periplasm]
   Genes: WP_036648448.1 or WP_036652437.1 or WP_036656158.1 or WP_036657483.1

65. Phosphatidylglycerophosphate transport via ABC system (n-C14:0, periplasm)
   ATP [cytosol] + H2O [cytosol] + Phosphatidylglycerophosphate (ditetradecanoyl, n-C14:0) [cytosol] => ADP [cytosol] + H+ [cytosol] + Phosphate [cytosol] + Phosphatidylglycerophosphate (ditetradecanoyl, n-C14:0) [periplasm]
   Genes: WP_036648448.1 or WP_036652437.1 or WP_036656158.1 or WP_036657483.1

66. Phosphatidylglycerophosphate transport via ABC system (n-C14:1, periplasm)
   ATP [cytosol] + H2O [cytosol] + Phosphatidylglycerophosphate (ditetradec-7-enoyl, n-C14:1) [cytosol] => ADP [cytosol] + H+ [cytosol] + Phosphate [cytosol] + Phosphatidylglycerophosphate (ditetradec-7-enoyl, n-C14:1) [periplasm]
   Genes: WP_036648448.1 or WP_036652437.1 or WP_036656158.1 or WP_036657483.1

67. Phosphatidylglycerophosphate transport via ABC system (n-C16:0, periplasm)
   ATP [cytosol] + H2O [cytosol] + Phosphatidylglycerophosphate (dihexadecanoyl, n-C16:0) [cytosol] => ADP [cytosol] + H+ [cytosol] + Phosphate [cytosol] + Phosphatidylglycerophosphate (dihexadecanoyl, n-C16:0) [periplasm]
   Genes: WP_036648448.1 or WP_036651138.1 or WP_036652437.1 or WP_036656158.1 or WP_036657483.1

68. H+/Propionate symporter (periplasm)
   H+ [periplasm] + Propionate (n-C3:0) [periplasm] => H+ [cytosol] + Propionate (n-C3:0) [cytosol]

69. L-Prolinylglycine (Pro-Gly) transport via ABC system (periplasm)
   ATP [cytosol] + H2O [cytosol] + L-Prolinylglycine [periplasm] => ADP [cytosol] + H+ [cytosol] + Phosphate [cytosol] + L-Prolinylglycine [cytosol]
   Genes: WP_036649888.1 and WP_036649891.1 and WP_036649893.1 and WP_036649895.1 and WP_052087811.1

70. L-proline reversible transport via proton symport (periplasm)
   H+ [periplasm] + L-Proline [periplasm] <=> H+ [cytosol] + L-Proline [cytosol]
   Genes: WP_036656886.1

71. Putrescine transport via ABC system (periplasm), EC 3.6.3.31
   ATP [cytosol] + H2O [cytosol] + Putrescine [periplasm] => ADP [cytosol] + H+ [cytosol] + Phosphate [cytosol] + Putrescine [cytosol]
   Genes: WP_036647747.1

72. D-ribose transport via ABC system (periplasm), EC 3.6.3.17
   ATP [cytosol] + H2O [cytosol] + D-Ribose [periplasm] => ADP [cytosol] + H+ [cytosol] + Phosphate [cytosol] + D-Ribose [cytosol]
   Genes: WP_084146622.1 or (WP_036656253.1 and WP_036656255.1 and WP_036659069.1) or (WP_036649437.1 and WP_036650141.1 and WP_036650145.1 and WP_036650148.1) or (WP_036656251.1 and WP_036656253.1 and WP_036656255.1 and WP_036659069.1)

73. Salicin transport via PEPPyr  periplasm
   Phosphoenolpyruvate [cytosol] + Salicin [periplasm] => Pyruvate [cytosol] + Salicin 6-phosphate [cytosol]

74. L-serine via sodium symport (periplasm)
   Sodium [periplasm] + L-Serine [periplasm] => Sodium [cytosol] + L-Serine [cytosol]
   Genes: WP_036650288.1

75. Sulfite transport via ABC system (periplasm)
   ATP [cytosol] + H2O [cytosol] + Sulfite [periplasm] => ADP [cytosol] + H+ [cytosol] + Phosphate [cytosol] + Sulfite [cytosol]
   Genes: WP_036649518.1 and WP_036650737.1 and WP_036650740.1 and WP_036650744.1

76. L-threonine  via sodium symport (periplasm)
   Sodium [periplasm] + L-Threonine [periplasm] => Sodium [cytosol] + L-Threonine [cytosol]
   Genes: WP_036650288.1

77. L-tyrosine reversible transport via proton symport (periplasm)
   H+ [periplasm] + L-Tyrosine [periplasm] <=> H+ [cytosol] + L-Tyrosine [cytosol]
   Genes: WP_036647873.1 or WP_036656886.1

78. UHBZ1t LPAREN pp RPAREN
   H+ [periplasm] + 4-Hydroxybenzoate [periplasm] <=> 4-Hydroxybenzoate [cytosol] + H+ [cytosol]
   Genes: WP_036658951.1

79. Uracil transport in via proton symport (periplasm)
   H+ [periplasm] + Uracil [periplasm] => H+ [cytosol] + Uracil [cytosol]
   Genes: WP_036658194.1

80. D-xylose transport via ABC system (periplasm)
   ATP [cytosol] + H2O [cytosol] + D-Xylose [periplasm] => ADP [cytosol] + H+ [cytosol] + Phosphate [cytosol] + D-Xylose [cytosol]
   Genes: WP_036648679.1 and WP_052087729.1 and WP_084146578.1

81. Chromate transport via ABC system (periplasm)
   ATP [cytosol] + H2O [cytosol] + Chromate [periplasm] => ADP [cytosol] + H+ [cytosol] + Phosphate [cytosol] + Chromate [cytosol]
   Genes: WP_036649518.1 and WP_036650737.1 and WP_036650740.1 and WP_036650744.1

82. Chromate transport out via proton antiport (cytoplasm to periplasm)
   H+ [periplasm] + Chromate [cytosol] => H+ [cytosol] + Chromate [periplasm]
   Genes: WP_052087825.1 and WP_084146599.1

83. L-cysteine export via ABC system (cytoplasm to periplasm), EC 3.6.3.21
   ATP [cytosol] + L-Cysteine [cytosol] + H2O [cytosol] => ADP [cytosol] + H+ [cytosol] + Phosphate [cytosol] + L-Cysteine [periplasm]
   Genes: WP_036651827.1 and WP_036651829.1

84. L-cysteine uptake via ABC system (periplasm), EC 3.6.3.21
   ATP [cytosol] + H2O [cytosol] + L-Cysteine [periplasm] => ADP [cytosol] + L-Cysteine [cytosol] + H+ [cytosol] + Phosphate [cytosol]
   Genes: WP_036650019.1 and WP_036650020.1 and WP_036655920.1

85. L-cysteine export via facilitated transport
   L-Cysteine [cytosol] => L-Cysteine [periplasm]
   Genes: WP_036656837.1

86. Glutathione export via ABC system (cytoplasm to periplasm)
   ATP [cytosol] + Reduced glutathione [cytosol] + H2O [cytosol] => ADP [cytosol] + H+ [cytosol] + Phosphate [cytosol] + Reduced glutathione [periplasm]
   Genes: WP_052088264.1 or (WP_036651827.1 and WP_036651829.1)

87. Reduced glutathione via ABC system (periplasm)
   ATP [cytosol] + H2O [cytosol] + Reduced glutathione [periplasm] => ADP [cytosol] + Reduced glutathione [cytosol] + H+ [cytosol] + Phosphate [cytosol]
   Genes: WP_036654557.1 and WP_036657891.1 and WP_036658158.1 and WP_052087811.1

Genes: WP_036648953.1, WP_036656886.1, WP_036650409.1, WP_036650787.1, WP_036649888.1, WP_036649891.1, WP_036649893.1, WP_036649895.1, WP_052087811.1, WP_036650017.1, WP_036650019.1, WP_036650351.1, WP_036658951.1, WP_036649518.1, WP_036650737.1, WP_036650740.1, WP_036650744.1, WP_052087825.1, WP_084146599.1, WP_036651827.1, WP_036651829.1, WP_036650020.1, WP_036655920.1, WP_036656837.1, WP_036658118.1, WP_036651036.1, WP_036656251.1, WP_036656253.1, WP_036656255.1, WP_036659069.1, WP_036652827.1, WP_052088264.1, WP_036654557.1, WP_036657891.1, WP_036658158.1, WP_036647873.1, WP_036647827.1, WP_036656862.1, WP_036648448.1, WP_036652437.1, WP_036656158.1, WP_036657483.1, WP_036651138.1, WP_036647747.1, WP_084146622.1, WP_036649437.1, WP_036650141.1, WP_036650145.1, WP_036650148.1, WP_036650288.1, WP_036658194.1, WP_036648679.1, WP_052087729.1, WP_084146578.1